MapMan bin: Solute transport > primary active transport > P-type ATPase superfamily > P5 family > P5-type cation-transporting ATPase (MIA)
Species: Physcomitrium patens
Database: MapMan bin assignment (PLAZA 5.0)
Identifier: 24.1.2.5.1
Parent bin: Solute transport > primary active transport > P-type ATPase superfamily > P5 family

Genes assigned to this bin (4):
Pp3c7_12140 LOC112291072 LOC112278707 Pp3c14_26380
